Nucleotides and nucleic acids in Lacinutrix mariniflava AKS432
Subsystem of EMBL GEMs Lacinutrix mariniflava AKS432, a genome-scale metabolic model of Lacinutrix mariniflava AKS432. It holds 3 reactions and 3 genes.
The model file names no subsystems; reactions are grouped by the subsystem or pathway that their identifiers have in BiGG, VMH, KEGG or MetaCyc, so a group may be only a fragment of its pathway.

reaction | equation | compartment | EC | gene rule | PMID
Deoxycytidine kinase | ATP + Deoxycytidine -> ADP + DCMP + H+ | cytosol | 2.7.1.145, 2.7.1.213, 2.7.1.74 | WP_055447990.1 | -
Deoxyinosine kinase | ATP + Deoxyinosine -> ADP + DIMP | cytosol | - | WP_055446853.1 | -
Phosphoribosylaminoimidazole synthetase | ATP + 2-(Formamido)-N1-(5-phospho-D-ribosyl)acetamidine -> ADP + 5-amino-1-(5-phospho-D-ribosyl)imidazole + H+ + Phosphate | cytosol | 6.3.3.1 | WP_055446642.1 | -